MapMan bin: Chromatin organisation > nucleosome remodeling > INO80 chromatin remodeling complex > component IES2
Species: Brassica napus
Database: MapMan bin assignment (PLAZA 5.0)
Identifier: 12.4.3.5
Parent bin: Chromatin organisation > nucleosome remodeling > INO80 chromatin remodeling complex

Genes assigned to this bin (11):
- A01p27510
- A03p25920
- A03p34790
- A05p00550
- BNapus_Darmor_BZH_scaffold_117p00010
- C01p35340
- C03p30920
- C03p42380
- C04p00590
- C09p11420
- C09p73600
